Organism: Celeribacter indicus. Proteins placed by automatic annotation (unreviewed entries).

Sub-pathway: L-leucine from 3-methyl-2-oxobutanoate
Step 1 of 4: 2-isopropylmalate synthase (EC 2.3.3.13). Genes: leuA (P73_3694, A0A0B5DZG2)
  3-methyl-2-oxobutanoate + acetyl-CoA + H2O = (2S)-2-isopropylmalate + CoA + H(+) [RHEA:21524]
Step 2 of 4: 3-isopropylmalate dehydratase (EC 4.2.1.33). Genes: leuD (P73_0063, A0A0B5DMA1), leuC (P73_0062, A0A0B5DX31)
  (2R,3S)-3-isopropylmalate = (2S)-2-isopropylmalate [RHEA:32287]
Step 3 of 4: 3-isopropylmalate dehydrogenase (EC 1.1.1.85). Genes: leuB (P73_0070, A0A0B5DU80)
  (2R,3S)-3-isopropylmalate + NAD(+) = 4-methyl-2-oxopentanoate + CO2 + NADH [RHEA:32271]
Step 4 of 4: branched-chain-amino-acid transaminase (EC 2.6.1.42). Genes: ilvE (P73_0296, A0A0B5DW92)
  L-isoleucine + 2-oxoglutarate = (S)-3-methyl-2-oxopentanoate + L-glutamate [RHEA:24801]
  L-valine + 2-oxoglutarate = 3-methyl-2-oxobutanoate + L-glutamate [RHEA:24813]
  L-leucine + 2-oxoglutarate = 4-methyl-2-oxopentanoate + L-glutamate [RHEA:18321]

Pathway: L-leucine biosynthesis (amino-acid biosynthesis) in Celeribacter indicus.
